Organism: Physcomitrella patens
Source: MossCyc enzyme list, placed on PMN pathways by enzyme name (computationally predicted pathway/genome database)

Steps:
1. H+ + 2 pyruvate => (S)-2-acetolactate + CO2 (EC 2.2.1.6)
   enzyme: acetolactate synthase, encoded by Pp3c21_6120, Pp3c22_2520, Pp3c20_22440, Pp3c10_21800
2. (S)-2-acetolactate + NADPH + H+ => (2R)-2,3-dihydroxy-3-methylbutanoate + NADP+ (EC 1.1.1.86)
   enzyme: (2R)-2,3-dihydroxy-3-methylbutanoate:NADP+ oxidoreductase (isomerizing), encoded by Pp3c21_20900, Pp3c18_1470, Pp3c19_22360
3. (2R)-2,3-dihydroxy-3-methylbutanoate => 3-methyl-2-oxobutanoate + H2O (EC 4.2.1.9)
   enzyme: 2,3-dihydroxy-isovalerate dehydratase, encoded by Pp3c11_18700
4. L-glutamate + 3-methyl-2-oxobutanoate <=> L-valine + 2-oxoglutarate (EC 2.6.1.42)
   no enzyme is linked to this step in the database

Genes (8): Pp3c21_6120, Pp3c22_2520, Pp3c20_22440, Pp3c10_21800, Pp3c21_20900, Pp3c18_1470, Pp3c19_22360, Pp3c11_18700

This is the pathway L-valine biosynthesis

Identifier: VALSYN-PWY
Pathway class: L-valine Biosynthesis
Part of: superpathway of branched chain amino acid biosynthesis; superpathway of isoleucine and valine biosynthesis
Linked pathways: 3-methyl-2-oxobutanoate -> phosphopantothenate biosynthesis I -> L-alanine biosynthesis I -> L-leucine biosynthesis
Evidence in the reference record: experimental

Summary (from the reference record of this pathway):
All three branched-chain amino acids, leucine, isoleucine and valine, are essential amino acids, which human and animals must obtain from their diet. The biosynthesis pathways in plants are largely inferred from microbial pathways. Valine and leucine are both derived from pyruvate. Their biosynthesis shares the same initial steps. On the other hand, isoleucine is derived from threonine. However, the isoleucine biosynthesis pathway is almost parallel to valine biosynthesis, except for its first step which involves a threonine deaminase. These two pathways share four common enzymes, each enzyme has dual substrate specificity. Many steps in the branched-chain amino acid biosynthesis pathways are commercially significant targets for herbicides. They include threonine deaminase, acetolactate synthase, and ketol-acid reductoisomerase. This pathway occurs in plastids.
